NAD(+) biosynthesis in Pseudomonas alkylphenolica

Class: Cofactor biosynthesis. Proteins placed by automatic annotation (unreviewed entries).

Sub-pathway: iminoaspartate from L-aspartate (oxidase route)
Step 1 of 1: L-aspartate oxidase (EC 1.4.3.16). Genes: nadB (GPJ81_05975, A0A6I6H2A7)
  L-aspartate + O2 = iminosuccinate + H2O2 [RHEA:25876]

Sub-pathway: nicotinate D-ribonucleotide from nicotinate
Step 1 of 1: nicotinate phosphoribosyltransferase (EC 6.3.4.21). Genes: pncB (GPJ81_23540, A0A077FEJ2), pncB (GPJ81_16125, A0A6I6GUG6)
  5-phospho-alpha-D-ribose 1-diphosphate + nicotinate + ATP + H2O = nicotinate beta-D-ribonucleotide + ADP + phosphate + diphosphate [RHEA:36163]

Sub-pathway: deamido-NAD(+) from nicotinate D-ribonucleotide
Step 1 of 1: nicotinate-nucleotide adenylyltransferase (EC 2.7.7.18). Genes: nadD (GPJ81_03715, A0A6I6HI87)
  nicotinate beta-D-ribonucleotide + ATP + H(+) = deamido-NAD(+) + diphosphate [RHEA:22860]

Sub-pathway: NAD(+) from deamido-NAD(+) (ammonia route)
Step 1 of 1: NAD(+) synthase (EC 6.3.1.5). Genes: nadE (GPJ81_23545, A0A6I6H5R4), nadE (GPJ81_16130, A0A6I6H7L0)
  deamido-NAD(+) + NH4(+) + ATP = AMP + diphosphate + NAD(+) + H(+) [RHEA:21188]

Sub-pathway: quinolinate from iminoaspartate
Step 1 of 1: quinolinate synthase (EC 2.5.1.72). Genes: nadA (GPJ81_20050, A0A6I6HAQ4)
  iminosuccinate + dihydroxyacetone phosphate = quinolinate + phosphate + 2 H2O + H(+) [RHEA:25888]

Not placed at a step:
Other members. Genes: GPJ81_22225 (A0A6I6HCX4)
